pyrimidine ribonucleosides salvage I

Organism: Dioscorea rotundata
Source: DrotundataCyc enzyme list, placed on PMN pathways by enzyme name (computationally predicted pathway/genome database)

Identifier: PWY-7193
Pathway class: Pyrimidine Nucleotide Salvage
Part of: superpathway of pyrimidine ribonucleosides salvage
Linked pathways: CMP -> CMP phosphorylation; UMP -> UTP and CTP de novo biosynthesis
Evidence in the reference record: experimental

Summary (from the reference record of this pathway):
General Background The essential ribonucleoside triphosphates (UTP and CTP) can be synthesized either de novo (see superpathway of pyrimidine ribonucleotides de novo biosynthesis) or by utilizing free pyrimidine bases (uracil and cytosine) or their nucleosides (uridine and cytidine) by importing them from the environment. Both free bases and nucleosides can be imported into the cell by specialized transporters [PMID 8982282, 22616996, 22857534]. On the other hand, nucleotides (which are phosphorylated) can not be imported due to their negative charge, and thus can not be salvaged from the environment. Salvage is very important for many types of organisms and cells. Studies with the plant Arabidopsis thaliana showed that uracil salvage is necessary for early development [PMID 19563437] and that uridine salvage plays a crucial role in photoassimilate allocation and partioning [PMID 21828290]. The inability to salvage uracil caused a light-dependent dramatic pale-green to albino phenotype, dwarfism and the inability to produce viable progeny in loss-of-function mutants [PMID 19563437]. In mammals it is generally accepted that only the liver and kidney maintain de novo pyrimidine and purine synthesis, and supply other tissues and organs, including the brain, with pyrimidine nucleosides (mainly uridine) and purine nucleosides and bases for nucleotide synthesis [PMID 11782482, 15772079, 16769123]. Any of the pyrimidine bases and pyrimidine nucleosides can in theory serve as a total source of pyrimidine for ribonucleoside triphosphates biosynthesis (and subsequently for deoxyribonucleoside triphosphates synthesis). It is well documented that yeast prefer to salvage nucleobases, while animals prefer the salvage of nucleosides. About This Pathway The key enzyme in this salvage pathway is uridine-cytidine kinase (also known as uridine kinase, EC 2.7.1.48). This enzyme catalyzes the phosphorylation of the nucleosides uridine and cytidine to their monophosphate forms. The enzyme is found in archaea, bacteria, fungi, plants and animals, although some differences exists among the enzymes. For example, the enzyme from Escherichia coli prefers GTP as the phosphate donor [PMID 211379], while the mammalian enzyme prefers ATP. The enzymes from Arabidopsis thaliana are dual-domain proteins, with the second domain resembling EC 2.4.2.9, uracil phosphoribosyltransferase, although they were shown to lack such activity [PMID 19563437]. Another enzyme that participates in the salvage of nucleosides is cytidine deaminase (EC 3.5.4.5). It has been shown in Escherichia coli that exogenously supplied cytidine is not directly converted to CMP. Instead, a very active cytidine deaminase converts it rapidly to uridine, which is phosphorylated to UMP, and eventually converted to UTP and CTP. However, exogenously supplied cytidine will be phosphorylated to CMP if cytidine deaminase is blocked by mutation. This pathway was shown to be the exclusive pyrimidine ribonucleoside salvage pathway operating in potato tubers [PMID 12244448].

Reactions in order:
1. H+ + H2O + cytidine => uridine + ammonium (EC 3.5.4.5; CYTIDEAM2-RXN)
   enzyme: cytidine deaminase, encoded by DRNTG_32657, DRNTG_19323, DRNTG_13708
2. uridine + ATP => H+ + UMP + ADP (EC 2.7.1.48; URIDINEKIN-RXN)
   enzyme: uridine kinase, encoded by DRNTG_08952, DRNTG_23178, DRNTG_15967, DRNTG_16562, DRNTG_25007, DRNTG_27484, DRNTG_27485, DRNTG_22768
3. cytidine + ATP => CMP + ADP + H+ (EC 2.7.1.48, 2.7.1.213; CYTIKIN-RXN)
   no enzyme is linked to this step in the database

Genes (11): DRNTG_32657, DRNTG_19323, DRNTG_13708, DRNTG_08952, DRNTG_23178, DRNTG_15967, DRNTG_16562, DRNTG_25007, DRNTG_27484, DRNTG_27485, DRNTG_22768
